Pathway: Riboflavin metabolism - Tessaracoccus defluvii
KEGG pathway tdf00740
Organism: Tessaracoccus defluvii (Prokaryotes > Bacteria > Actinomycetota > Tessaracoccus)
Projected from a reference pathway through KEGG orthologs, so not all of it need apply to this organism.
Class: Metabolism > Metabolism of cofactors and vitamins

[Reactions]
  Riboflavin => FMN. ATP + Riboflavin <=> ADP + FMN (R00549, EC 2.7.1.26). Catalysed by riboflavin kinase / FMN adenylyltransferase: H9L22_03660.
  FMN => FAD. ATP + FMN <=> Diphosphate + FAD (R00161, EC 2.7.7.2). Catalysed by riboflavin kinase / FMN adenylyltransferase: H9L22_03660.
  FMN => Reduced FMN. Reduced FMN + NADP+ <=> FMN + NADPH + H+ (R05706, EC 1.5.1.38). Catalysed by FMN reductase: H9L22_16170.
  Prenol => Dimethylallyl phosphate. Prenol + ATP <=> Dimethylallyl phosphate + ADP (R12897, EC 2.7.1.-). Catalysed by hydroxyethylthiazole kinase: thiM (H9L22_12040).
